N-acetylneuraminate degradation in Flavonifractor plautii 1_3_50AFAA

Class: Amino-sugar metabolism. Proteins placed by automatic annotation (unreviewed entries).

Sub-pathway: D-fructose 6-phosphate from N-acetylneuraminate
Step 5 of 5: glucosamine-6-phosphate deaminase (EC 3.5.99.6). Genes: nagB (HMPREF9460_03812, A0A096B1V5)
  alpha-D-glucosamine 6-phosphate + H2O = beta-D-fructose 6-phosphate + NH4(+) [RHEA:12172]
